# Cholinergic synapse - Lagenorhynchus albirostris (white-beaked dolphin)
KEGG pathway lalb04725
Organism: Lagenorhynchus albirostris (white-beaked dolphin) (Eukaryotes > Animals > Mammals > Artiodactyla)
Projected from a reference pathway through KEGG orthologs, so not all of it need apply to this organism.
Class: Organismal Systems > Nervous system

## Interactions and regulation (reference wiring, genes placed by orthology)
Key: -> activation, -| inhibition, => induced expression, =| repressed expression, --- binding, -+- dissociation, ..> indirect effect, -/- lost interaction, ... state change.
Calcium cation -> PRKCA/PRKCB/PRKCG
Acetylcholine -> CHRM2; CHRM4; CHRNA7; CHRM1/CHRM3/CHRM5; CHRM5; CHRM3; CHRM1; CHRNA7 group (CHRNA7, CHRNA4, CHRNB2, CHRNA3, CHRNB4, CHRNA6)
CHRM2 -> GNAI3 group (GNAI3, GNAI1, GNAI2, GNAO1, GNB1, GNB2, GNB5, GNG3, GNG4, GNG7, GNG8, GNG10, GNG11, GNG12, GNG14, GNG13, GNGT1, GNGT2, 132510157 [GNG10])
GNAI3 group -| CACNA1A/CACNA1B
CHRM4 -> GNAI3 group
CHRM1 -> GNAQ/GNA11
GNAQ/GNA11 -> PLCB4 group (PLCB4, PLCB1, PLCB2, PLCB3)
PLCB4 group -> D-myo-Inositol 1,4,5-trisphosphate; Diacylglycerol
Diacylglycerol -> PRKCA/PRKCB/PRKCG
D-myo-Inositol 1,4,5-trisphosphate -> ITPR1/ITPR2/ITPR3
CHRM3 -> GNAQ/GNA11
CHRM5 -> GNAQ/GNA11
GNAI3 group -> KCNJ3/KCNJ6; PIK3CG/PIK3R6/PIK3R5
GNAI3 group -| ADCY1 group (ADCY1, ADCY2, ADCY3, ADCY4, ADCY5, ADCY6, ADCY7, ADCY8, ADCY9)
PIK3CG/PIK3R6/PIK3R5 -> HRAS group (HRAS, KRAS, NRAS, 132518481 [HRAS]) (indirect effect)
HRAS group -> MAP2K1 (indirect effect)
MAP2K1 -> MAPK3/MAPK1 (phosphorylation)
MAPK3/MAPK1 -> FOS
ADCY1 group -> 3',5'-Cyclic AMP
3',5'-Cyclic AMP -> PRKACB/PRKACA
PRKACB/PRKACA -> Sodium cation/Calcium cation
PRKACB/PRKACA -> ADCY1 group
PRKACB/PRKACA -> MAPK3/MAPK1 (indirect effect)
Sodium cation/Calcium cation -> CAMK2G group (CAMK2G, CAMK2A, CAMK2D, CAMK2B, CAMK4); FYN
FYN -> PIK3CD group (PIK3CD, PIK3CB, PIK3CA, PIK3R3, PIK3R1, PIK3R2)
PIK3CD group -> AKT3/AKT2/AKT1 (phosphorylation)
AKT3/AKT2/AKT1 -> BCL2
CAMK2G group -> MAPK3/MAPK1 (indirect effect)
MAPK3/MAPK1 -> CREB1 group (CREB1, ATF4, CREB3L4, CREB3L3, CREB3, CREB3L2, CREB3L1, CREB5) (indirect effect)
CHRNA7 group -> JAK2
JAK2 -> PIK3CD group

## Genes
CHAT (132506918): choline O-acetyltransferase [K00623; EC 2.3.1.6]
PIK3CD (132515254): phosphatidylinositol-4,5-bisphosphate 3-kinase catalytic subunit alpha/beta/delta [K00922; EC 2.7.1.153]
PIK3CB (132520904): phosphatidylinositol-4,5-bisphosphate 3-kinase catalytic subunit alpha/beta/delta [K00922; EC 2.7.1.153]
PIK3CA (132521007): phosphatidylinositol-4,5-bisphosphate 3-kinase catalytic subunit alpha/beta/delta [K00922; EC 2.7.1.153]
ACHE (132505114): acetylcholinesterase [K01049; EC 3.1.1.7]
BCL2 (132532330): (RefSeq) apoptosis regulator Bcl-2 isoform X1 [K02161]
PIK3R3 (132514819): phosphoinositide-3-kinase regulatory subunit alpha/beta/delta [K02649]
PIK3R1 (132516864): phosphoinositide-3-kinase regulatory subunit alpha/beta/delta [K02649]
PIK3R2 (132517475): phosphoinositide-3-kinase regulatory subunit alpha/beta/delta [K02649]
PRKCA (132511773): classical protein kinase C alpha type [K02677; EC 2.7.11.13]
132518481: GTPase HRas [K02833]
HRAS (132525489): GTPase HRas [K02833]
CHRM1 (132525125): muscarinic acetylcholine receptor M1 [K04129]
CHRM2 (132524113): muscarinic acetylcholine receptor M2 [K04130]
CHRM3 (132507536): muscarinic acetylcholine receptor M3 [K04131]
CHRM4 (132525176): muscarinic acetylcholine receptor M4 [K04132]
CHRM5 (132531018): muscarinic acetylcholine receptor M5 [K04133]
CACNA1A (132517550): voltage-dependent calcium channel P/Q type alpha-1A [K04344]
PRKACB (132514668): protein kinase A [K04345; EC 2.7.11.11]
PRKACA (132517583): protein kinase A [K04345; EC 2.7.11.11]
GNG12 (132514702): guanine nucleotide-binding protein G(I)/G(S)/G(O) subunit gamma-12 [K04347]
GNG14 (132518672): guanine nucleotide-binding protein G(I)/G(S)/G(O) subunit gamma-12 [K04347]
MAP2K1 (132522244): mitogen-activated protein kinase kinase 1 [K04368; EC 2.7.12.2]
MAPK3 (132504703): mitogen-activated protein kinase 1/3 [K04371; EC 2.7.11.24]
MAPK1 (132532361): mitogen-activated protein kinase 1/3 [K04371; EC 2.7.11.24]
ATF4 (132529576): cyclic AMP-dependent transcription factor ATF-4 [K04374]
FOS (132511387): proto-oncogene protein c-fos [K04379]
JAK2 (132523624): Janus kinase 2 [K04447; EC 2.7.10.2]
AKT3 (132508501): RAC serine/threonine-protein kinase [K04456; EC 2.7.11.1]
AKT2 (132510312): RAC serine/threonine-protein kinase [K04456; EC 2.7.11.1]
AKT1 (132520052): RAC serine/threonine-protein kinase [K04456; EC 2.7.11.1]
CAMK2G (132507250): calcium/calmodulin-dependent protein kinase (CaM kinase) II [K04515; EC 2.7.11.17]
CAMK2A (132517212): calcium/calmodulin-dependent protein kinase (CaM kinase) II [K04515; EC 2.7.11.17]
CAMK2D (132519993): calcium/calmodulin-dependent protein kinase (CaM kinase) II [K04515; EC 2.7.11.17]
CAMK2B (132524869): calcium/calmodulin-dependent protein kinase (CaM kinase) II [K04515; EC 2.7.11.17]
GNAO1 (132510011): guanine nucleotide-binding protein G(o) subunit alpha [K04534]
GNB1 (132515330): guanine nucleotide-binding protein G(I)/G(S)/G(T) subunit beta-1 [K04536]
GNB2 (132505531): guanine nucleotide-binding protein G(I)/G(S)/G(T) subunit beta-2 [K04537]
GNB5 (132531466): guanine nucleotide-binding protein subunit beta-5 [K04539]
GNG3 (132525723): guanine nucleotide-binding protein G(I)/G(S)/G(O) subunit gamma-3 [K04540]
GNG4 (132507163): guanine nucleotide-binding protein G(I)/G(S)/G(O) subunit gamma-4 [K04541]
GNG7 (132517821): guanine nucleotide-binding protein G(I)/G(S)/G(O) subunit gamma-7 [K04543]
GNG8 (132509279): guanine nucleotide-binding protein G(I)/G(S)/G(O) subunit gamma-8 [K04544]
132510157: guanine nucleotide-binding protein G(I)/G(S)/G(O) subunit gamma-10 [K04545]
GNG10 (132523440): guanine nucleotide-binding protein G(I)/G(S)/G(O) subunit gamma-10 [K04545]
GNG11 (132524723): guanine nucleotide-binding protein G(I)/G(S)/G(O) subunit gamma-11 [K04546]
GNG13 (132506419): guanine nucleotide-binding protein G(I)/G(S)/G(O) subunit gamma-13 [K04547]
GNGT1 (132524247): guanine nucleotide-binding protein G(T) subunit gamma-T1 [K04548]
GNGT2 (132511673): guanine nucleotide-binding protein G(I)/G(S)/G(O) subunit gamma-T2 [K04549]
GNAI3 (132514550): guanine nucleotide-binding protein G(i) subunit alpha [K04630]
GNAI1 (132524791): guanine nucleotide-binding protein G(i) subunit alpha [K04630]
GNAI2 (132526992): guanine nucleotide-binding protein G(i) subunit alpha [K04630]
GNAQ (132523574): guanine nucleotide-binding protein G(q) subunit alpha [K04634]
GNA11 (132517779): guanine nucleotide-binding protein subunit alpha-11 [K04635]
CHRNA3 (132523590): nicotinic acetylcholine receptor alpha-3 [K04805]
CHRNA4 (132505046): nicotinic acetylcholine receptor alpha-4 [K04806]
CHRNA6 (132512619): nicotinic acetylcholine receptor alpha-6 [K04808]
CHRNA7 (132532111): nicotinic acetylcholine receptor alpha-7 [K04809]
CHRNB2 (132513239): nicotinic acetylcholine receptor beta-2 [K04813]
CHRNB4 (132532092): nicotinic acetylcholine receptor beta-4 [K04815]
CACNA1B (132522702): voltage-dependent calcium channel N type alpha-1B [K04849]
CACNA1C (132528583): voltage-dependent calcium channel L type alpha-1C [K04850]
CACNA1D (132526913): voltage-dependent calcium channel L type alpha-1D [K04851]
CACNA1F (132512871): voltage-dependent calcium channel L type alpha-1F [K04853]
CACNA1S (132507290): voltage-dependent calcium channel L type alpha-1S [K04857]
KCNQ1 (132525520): potassium voltage-gated channel KQT-like subfamily member 1 [K04926]
KCNQ2 (132504949): potassium voltage-gated channel KQT-like subfamily member 2 [K04927]
KCNQ3 (132508369): potassium voltage-gated channel KQT-like subfamily member 3 [K04928]
KCNQ4 (132514890): potassium voltage-gated channel KQT-like subfamily member 4 [K04929]
ITPR1 (132526831): (RefSeq) inositol 1,4,5-trisphosphate receptor type 1 [K04958]
ITPR2 (132529762): inositol 1,4,5-triphosphate receptor type 2 [K04959]
ITPR3 (132527248): (RefSeq) inositol 1,4,5-trisphosphate receptor type 3 isoform X1 [K04960]
KCNJ2 (132511092): potassium inwardly-rectifying channel subfamily J member 2 [K04996]
KCNJ3 (132522370): potassium inwardly-rectifying channel subfamily J member 3 [K04997]
KCNJ6 (132520330): potassium inwardly-rectifying channel subfamily J member 6 [K05000]
KCNJ12 (132510677): potassium inwardly-rectifying channel subfamily J member 12/18 [K05005]
KCNJ14 (132510407): potassium inwardly-rectifying channel subfamily J member 14 [K05007]
FYN (132530843): tyrosine-protein kinase Fyn [K05703; EC 2.7.10.2]
PLCB4 (132504838): phosphatidylinositol phospholipase C, beta [K05858; EC 3.1.4.11]
PLCB1 (132505000): phosphatidylinositol phospholipase C, beta [K05858; EC 3.1.4.11]
PLCB2 (132519210): phosphatidylinositol phospholipase C, beta [K05858; EC 3.1.4.11]
PLCB3 (132525685): phosphatidylinositol phospholipase C, beta [K05858; EC 3.1.4.11]
CAMK4 (132518175): calcium/calmodulin-dependent protein kinase IV [K05869; EC 2.7.11.17]
CREB1 (132522135): cyclic AMP-responsive element-binding protein 1 [K05870]
KRAS (132529771): GTPase KRas [K07827]
NRAS (132514489): GTPase NRas [K07828]
ADCY1 (132524394): adenylate cyclase 1 [K08041; EC 4.6.1.1]
ADCY2 (132518802): adenylate cyclase 2 [K08042; EC 4.6.1.1]
ADCY3 (132531722): adenylate cyclase 3 [K08043; EC 4.6.1.1]
ADCY4 (132517370): adenylate cyclase 4 [K08044; EC 4.6.1.1]
ADCY5 (132521144): adenylate cyclase 5 [K08045; EC 4.6.1.1]
ADCY6 (132529628): adenylate cyclase 6 [K08046; EC 4.6.1.1]
ADCY7 (132509861): adenylate cyclase 7 [K08047; EC 4.6.1.1]
ADCY8 (132507816): adenylate cyclase 8 [K08048; EC 4.6.1.1]
ADCY9 (132504928): adenylate cyclase 9 [K08049; EC 4.6.1.1]
CREB5 (132524672): cyclic AMP-responsive element-binding protein 5 [K09047]
CREB3L4 (132513521): cyclic AMP-responsive element-binding protein 3 [K09048]
CREB3L3 (132517751): cyclic AMP-responsive element-binding protein 3 [K09048]
CREB3 (132523542): cyclic AMP-responsive element-binding protein 3 [K09048]
CREB3L2 (132524536): cyclic AMP-responsive element-binding protein 3 [K09048]
CREB3L1 (132525177): cyclic AMP-responsive element-binding protein 3 [K09048]
SLC5A7 (132531063): solute carrier family 5 (high affinity choline transporter), member 7 [K14387]
SLC18A3 (132507399): MFS transporter, DHA1 family, solute carrier family 18 (vesicular acetylcholine transporter), member A3 [K14636]
PRKCB (132504690): classical protein kinase C beta type [K19662; EC 2.7.11.13]
PRKCG (132509757): classical protein kinase C gamma type [K19663; EC 2.7.11.13]
PIK3CG (132524378): phosphatidylinositol-4,5-bisphosphate 3-kinase catalytic subunit gamma [K21289; EC 2.7.1.153]
PIK3R6 (132510912): phosphoinositide-3-kinase regulatory subunit 5/6 [K21290]
PIK3R5 (132511126): phosphoinositide-3-kinase regulatory subunit 5/6 [K21290]
